# Carubv10009514m.g targets

Organism: Capsella rubella
Source: PlantRegMap
Method: promoter scan with the factor's binding motif, no further support

Genes with the motif in their promoter (463):
Carubv10008683m.g, Carubv10004875m.g, Carubv10014973m.g, Carubv10018516m.g, Carubv10016642m.g, Carubv10014763m.g, Carubv10005043m.g, Carubv10020007m.g, Carubv10004549m.g, Carubv10001888m.g, Carubv10007939m.g, Carubv10005586m.g, Carubv10016904m.g, Carubv10018773m.g, Carubv10018596m.g, Carubv10026271m.g, Carubv10003045m.g, Carubv10007653m.g, Carubv10026953m.g, Carubv10010242m.g, Carubv10022414m.g, Carubv10022873m.g, Carubv10009190m.g, Carubv10016414m.g, Carubv10009663m.g,
Carubv10020018m.g, Carubv10022865m.g, Carubv10001231m.g, Carubv10012221m.g, Carubv10000200m.g, Carubv10024940m.g, Carubv10004382m.g, Carubv10003277m.g, Carubv10018965m.g, Carubv10026186m.g, Carubv10015766m.g, Carubv10004845m.g, Carubv10025669m.g, Carubv10010342m.g, Carubv10008329m.g, Carubv10027885m.g, Carubv10009361m.g, Carubv10028009m.g, Carubv10015040m.g, Carubv10025873m.g, Carubv10019734m.g, Carubv10026384m.g, Carubv10016516m.g, Carubv10024958m.g, Carubv10000429m.g,
Carubv10001244m.g, Carubv10012208m.g, Carubv10008811m.g, Carubv10015042m.g, Carubv10003675m.g, Carubv10009373m.g, Carubv10027652m.g, Carubv10012726m.g, Carubv10002266m.g, Carubv10007057m.g, Carubv10020913m.g, Carubv10025327m.g, Carubv10012988m.g, Carubv10018659m.g, Carubv10018099m.g, Carubv10023403m.g, Carubv10009094m.g, Carubv10014145m.g, Carubv10004962m.g, Carubv10025265m.g, Carubv10015983m.g, Carubv10028343m.g, Carubv10010859m.g, Carubv10027246m.g, Carubv10024104m.g,
Carubv10001940m.g, Carubv10000934m.g, Carubv10004035m.g, Carubv10017542m.g, Carubv10009229m.g, Carubv10014692m.g, Carubv10013284m.g, Carubv10024207m.g, Carubv10010073m.g, Carubv10001591m.g, Carubv10001246m.g, Carubv10027629m.g, Carubv10028112m.g, Carubv10015271m.g, Carubv10020640m.g, Carubv10001566m.g, Carubv10018638m.g, Carubv10004477m.g, Carubv10023507m.g, Carubv10023257m.g, Carubv10003603m.g, Carubv10020503m.g, Carubv10021787m.g, Carubv10005959m.g, Carubv10010934m.g,
Carubv10020760m.g, Carubv10007074m.g, Carubv10017626m.g, Carubv10006911m.g, Carubv10005173m.g, Carubv10001534m.g, Carubv10005561m.g, Carubv10018712m.g, Carubv10026386m.g, Carubv10026542m.g, Carubv10003434m.g, Carubv10017631m.g, Carubv10002671m.g, Carubv10020554m.g, Carubv10018131m.g, Carubv10022630m.g, Carubv10024303m.g, Carubv10000704m.g, Carubv10027829m.g, Carubv10013359m.g, Carubv10005667m.g, Carubv10011821m.g, Carubv10009755m.g, Carubv10015897m.g, Carubv10014584m.g,
Carubv10003522m.g, Carubv10009451m.g, Carubv10014418m.g, Carubv10023884m.g, Carubv10017414m.g, Carubv10011054m.g, Carubv10007322m.g, Carubv10015452m.g, Carubv10009881m.g, Carubv10013667m.g, Carubv10024305m.g, Carubv10002813m.g, Carubv10002285m.g, Carubv10025702m.g, Carubv10015676m.g, Carubv10014746m.g, Carubv10015273m.g, Carubv10018698m.g, Carubv10000460m.g, Carubv10011335m.g, Carubv10018018m.g, Carubv10004696m.g, Carubv10023673m.g, Carubv10020865m.g, Carubv10017191m.g,
Carubv10010478m.g, Carubv10018114m.g, Carubv10018185m.g, Carubv10007766m.g, Carubv10019144m.g, Carubv10005656m.g, Carubv10023173m.g, Carubv10001934m.g, Carubv10012552m.g, Carubv10022499m.g, Carubv10027011m.g, Carubv10024804m.g, Carubv10007498m.g, Carubv10016796m.g, Carubv10014060m.g, Carubv10004931m.g, Carubv10009378m.g, Carubv10005442m.g, Carubv10016533m.g, Carubv10003767m.g, Carubv10011127m.g, Carubv10022955m.g, Carubv10023040m.g, Carubv10025245m.g, Carubv10017083m.g,
Carubv10025486m.g, Carubv10009573m.g, Carubv10014556m.g, Carubv10019933m.g, Carubv10025229m.g, Carubv10022390m.g, Carubv10021029m.g, Carubv10025385m.g, Carubv10015610m.g, Carubv10020893m.g, Carubv10011877m.g, Carubv10010536m.g, Carubv10000233m.g, Carubv10005760m.g, Carubv10018518m.g, Carubv10001049m.g, Carubv10009334m.g, Carubv10020132m.g, Carubv10018262m.g, Carubv10023738m.g, Carubv10017662m.g, Carubv10014824m.g, Carubv10018030m.g, Carubv10021695m.g, Carubv10024161m.g,
Carubv10023572m.g, Carubv10001241m.g, Carubv10022427m.g, Carubv10025634m.g, Carubv10020268m.g, Carubv10008271m.g, Carubv10026113m.g, Carubv10024100m.g, Carubv10016183m.g, Carubv10009926m.g, Carubv10021666m.g, Carubv10024407m.g, Carubv10006408m.g, Carubv10018011m.g, Carubv10027848m.g, Carubv10023573m.g, Carubv10001966m.g, Carubv10014205m.g, Carubv10005873m.g, Carubv10003963m.g, Carubv10024389m.g, Carubv10016597m.g, Carubv10028118m.g, Carubv10019372m.g, Carubv10024442m.g,
Carubv10023047m.g, Carubv10021918m.g, Carubv10025047m.g, Carubv10021196m.g, Carubv10008147m.g, Carubv10016053m.g, Carubv10026603m.g, Carubv10015055m.g, Carubv10020817m.g, Carubv10026733m.g, Carubv10011735m.g, Carubv10001929m.g, Carubv10020280m.g, Carubv10019470m.g, Carubv10023027m.g, Carubv10018984m.g, Carubv10025161m.g, Carubv10003939m.g, Carubv10013391m.g, Carubv10004609m.g, Carubv10006157m.g, Carubv10016197m.g, Carubv10003220m.g, Carubv10017727m.g, Carubv10028053m.g,
Carubv10017541m.g, Carubv10005624m.g, Carubv10018688m.g, Carubv10022246m.g, Carubv10000355m.g, Carubv10021940m.g, Carubv10015832m.g, Carubv10000735m.g, Carubv10018473m.g, Carubv10021072m.g, Carubv10000615m.g, Carubv10022327m.g, Carubv10009298m.g, Carubv10001009m.g, Carubv10003549m.g, Carubv10012821m.g, Carubv10023020m.g, Carubv10014436m.g, Carubv10019406m.g, Carubv10017806m.g, Carubv10005460m.g, Carubv10012696m.g, Carubv10027331m.g, Carubv10017267m.g, Carubv10027770m.g,
Carubv10020403m.g, Carubv10025755m.g, Carubv10004097m.g, Carubv10027657m.g, Carubv10005874m.g, Carubv10000047m.g, Carubv10002194m.g, Carubv10008842m.g, Carubv10014626m.g, Carubv10006136m.g, Carubv10013352m.g, Carubv10021088m.g, Carubv10016539m.g, Carubv10023102m.g, Carubv10011963m.g, Carubv10018536m.g, Carubv10023802m.g, Carubv10017774m.g, Carubv10015238m.g, Carubv10002002m.g, Carubv10005206m.g, Carubv10012998m.g, Carubv10007675m.g, Carubv10012311m.g, Carubv10022825m.g,
Carubv10012825m.g, Carubv10027857m.g, Carubv10021483m.g, Carubv10026130m.g, Carubv10021687m.g, Carubv10028086m.g, Carubv10004176m.g, Carubv10001504m.g, Carubv10001740m.g, Carubv10008071m.g, Carubv10004104m.g, Carubv10007365m.g, Carubv10003765m.g, Carubv10023608m.g, Carubv10010632m.g, Carubv10013551m.g, Carubv10004672m.g, Carubv10011146m.g, Carubv10005575m.g, Carubv10016514m.g, Carubv10006721m.g, Carubv10010945m.g, Carubv10026825m.g, Carubv10013095m.g, Carubv10002235m.g,
Carubv10017699m.g, Carubv10019014m.g, Carubv10000312m.g, Carubv10011139m.g, Carubv10001196m.g, Carubv10020185m.g, Carubv10005490m.g, Carubv10022369m.g, Carubv10005278m.g, Carubv10003503m.g, Carubv10009471m.g, Carubv10002776m.g, Carubv10015146m.g, Carubv10013046m.g, Carubv10005525m.g, Carubv10025796m.g, Carubv10026624m.g, Carubv10002994m.g, Carubv10015206m.g, Carubv10007588m.g, Carubv10024781m.g, Carubv10024326m.g, Carubv10026589m.g, Carubv10016683m.g, Carubv10008160m.g,
Carubv10010895m.g, Carubv10025440m.g, Carubv10015501m.g, Carubv10025221m.g, Carubv10005479m.g, Carubv10006299m.g, Carubv10022958m.g, Carubv10018555m.g, Carubv10010247m.g, Carubv10011907m.g, Carubv10004548m.g, Carubv10002110m.g, Carubv10001680m.g, Carubv10027879m.g, Carubv10014954m.g, Carubv10006709m.g, Carubv10017004m.g, Carubv10023160m.g, Carubv10003257m.g, Carubv10026952m.g, Carubv10018049m.g, Carubv10024797m.g, Carubv10027925m.g, Carubv10017960m.g, Carubv10027345m.g,
Carubv10007636m.g, Carubv10001251m.g, Carubv10020842m.g, Carubv10005497m.g, Carubv10022702m.g, Carubv10022225m.g, Carubv10021086m.g, Carubv10003731m.g, Carubv10009385m.g, Carubv10001472m.g, Carubv10007289m.g, Carubv10016372m.g, Carubv10021431m.g, Carubv10026853m.g, Carubv10017549m.g, Carubv10013754m.g, Carubv10014257m.g, Carubv10005387m.g, Carubv10009742m.g, Carubv10005662m.g, Carubv10006315m.g, Carubv10016658m.g, Carubv10012172m.g, Carubv10015407m.g, Carubv10014488m.g,
Carubv10023095m.g, Carubv10022929m.g, Carubv10011618m.g, Carubv10014130m.g, Carubv10028224m.g, Carubv10021981m.g, Carubv10010262m.g, Carubv10002084m.g, Carubv10021520m.g, Carubv10020083m.g, Carubv10020526m.g, Carubv10004759m.g, Carubv10024195m.g, Carubv10012670m.g, Carubv10003989m.g, Carubv10002023m.g, Carubv10013635m.g, Carubv10016335m.g, Carubv10014076m.g, Carubv10005338m.g, Carubv10002467m.g, Carubv10017987m.g, Carubv10016088m.g, Carubv10018109m.g, Carubv10004693m.g,
Carubv10026904m.g, Carubv10004387m.g, Carubv10003654m.g, Carubv10015814m.g, Carubv10020235m.g, Carubv10017474m.g, Carubv10013098m.g, Carubv10005062m.g, Carubv10008532m.g, Carubv10012784m.g, Carubv10019443m.g, Carubv10011076m.g, Carubv10017641m.g, Carubv10018431m.g, Carubv10002957m.g, Carubv10003999m.g, Carubv10026817m.g, Carubv10015371m.g, Carubv10017235m.g, Carubv10019113m.g, Carubv10015319m.g, Carubv10008920m.g, Carubv10019531m.g, Carubv10005299m.g, Carubv10008966m.g,
Carubv10002774m.g, Carubv10007164m.g, Carubv10015692m.g, Carubv10005982m.g, Carubv10015873m.g, Carubv10004207m.g, Carubv10019119m.g, Carubv10018995m.g, Carubv10028702m.g, Carubv10020189m.g, Carubv10012312m.g, Carubv10005582m.g, Carubv10015969m.g
